Organism: Thermoflexus hugenholtzii, genome GCF_018771565.1 (Chloroflexota); 4 of 9 orthologous groups of one pathway present.

- FolE, GTP cyclohydrolase I (COG0302; EC 3.5.4.16): KNN16_RS07295 (WP_299284849.1, 208 aa)
  GTP + H2O = 7,8-dihydroneopterin 3'-triphosphate + formate + H(+)
- FolK, 7,8-dihydro-6-hydroxymethylpterin-pyrophosphokinase (COG0801; EC 2.7.6.3): KNN16_RS06700 (WP_303900233.1, 461 aa)
  6-hydroxymethyl-7,8-dihydropterin + ATP = (7,8-dihydropterin-6-yl)methyl diphosphate + AMP + H(+)
- FolP, Dihydropteroate synthase (COG0294; EC 2.5.1.15): KNN16_RS06700 (WP_303900233.1, 461 aa)
  (7,8-dihydropterin-6-yl)methyl diphosphate + 4-aminobenzoate = 7,8-dihydropteroate + diphosphate
- FolC, Folylpolyglutamate synthase/Dihydrofolate synthase (COG0285; EC 6.3.2.12;EC 6.3.2.17): KNN16_RS00920 (WP_303898104.1, 451 aa)
  7,8-dihydropteroate + L-glutamate + ATP = 7,8-dihydrofolate + ADP + phosphate + H(+); (6S)-5,6,7,8-tetrahydrofolyl-(gamma-L-Glu)(n) + L-glutamate + ATP = (6S)-5,6,7,8-tetrahydrofolyl-(gamma-L-Glu)(n+1) + ADP + phosphate + H(+)
Not found in this genome: FolE2 (COG1469), NIF3 (COG0327), PhoA (COG1785), FolB (COG1539), FolA (COG0262)

Pathway or system: Folate biosynthesis.
